Organism: Desulfolutivibrio sulfodismutans. Proteins placed by automatic annotation (unreviewed entries).

Sub-pathway: S-adenosyl-L-methionine from L-methionine
Step 1 of 1: methionine adenosyltransferase (EC 2.5.1.6). Genes: metK (G3N56_07565, A0A7K3NN22)
  L-methionine + ATP + H2O = S-adenosyl-L-methionine + phosphate + diphosphate [RHEA:21080]

Pathway: S-adenosyl-L-methionine biosynthesis (amino-acid biosynthesis) in Desulfolutivibrio sulfodismutans.
